Organism: Oryza sativa ssp. japonica
Source: MapMan bin assignment (PLAZA 5.0)

Threonylcarbamoyl-AMP synthase (1):
LOC4346132

KEOPS/EKC threonylcarbamoyl-AMP synthase complex (5):
LOC4338033, LOC9266043, LOC4346149, LOC9272617, LOC4325487

TRNA (1):
LOC4347121

MapMan bin: RNA processing > RNA modification > N6-threonylcarbamoylation
Identifier: 16.5.2
Parent bin: RNA processing > RNA modification
Child terms with annotated genes: RNA processing > RNA modification > N6-threonylcarbamoylation > threonylcarbamoyl-AMP synthase (SUA5) (1); RNA processing > RNA modification > N6-threonylcarbamoylation > KEOPS/EKC threonylcarbamoyl-AMP synthase complex (5); RNA processing > RNA modification > N6-threonylcarbamoylation > tRNA adenine-N6-methyltransferase (1)
